Isoleucine, leucine, valine biosynthesis in Peptoniphilus harei NCTC13077

Genome GCF_900638565.1 (Tissierellia); 3 of 11 orthologous groups present.

- IlvA, Threonine deaminase (COG1171; EC 4.3.1.19): EL281_RS00700 (WP_126438805.1, 402 aa), EL281_RS02295 (WP_126439023.1, 318 aa), EL281_RS07505 (WP_126439727.1, 402 aa)
  L-threonine = 2-oxobutanoate + NH4(+)
- IlvE, Branched-chain amino acid aminotransferase (COG0115; EC 2.6.1.42): EL281_RS01140 (WP_126438869.1, 307 aa), EL281_RS04515 (WP_126439352.1, 237 aa)
  L-leucine + 2-oxoglutarate = 4-methyl-2-oxopentanoate + L-glutamate
- AspB, Alanine aminotransferase (COG0436; EC 2.6.1.2): EL281_RS02300 (WP_126439024.1, 393 aa), EL281_RS07645 (WP_126439751.1, 384 aa), EL281_RS07925 (WP_126439797.1, 398 aa)
  L-alanine + 2-oxoglutarate = pyruvate + L-glutamate
Not found in this genome: IlvB (COG0028), IlvH (COG0440), IlvC (COG0059), IlvD (COG0129), LeuA (COG0119), LeuC (COG0065), LeuD (COG0066), TyrB (COG1448)
